Organism: Pedobacter jejuensis. Proteins placed by automatic annotation (unreviewed entries).

Member: anhydro-N-acetylmuramic acid kinase (EC 2.7.1.170). Genes: anmK (D7004_17775, A0A3N0BPC7)
  1,6-anhydro-N-acetyl-beta-muramate + ATP + H2O = N-acetyl-D-muramate 6-phosphate + ADP + H(+) [RHEA:24952]

Pathway: 1,6-anhydro-N-acetylmuramate degradation (amino-sugar metabolism) in Pedobacter jejuensis.
